# RNA degradation - Sporosarcina oncorhynchi
KEGG pathway sow03018
Organism: Sporosarcina oncorhynchi (Prokaryotes > Bacteria > Bacilli > Sporosarcina)
Genes are placed on KEGG's reference pathway by orthology. The organism may not use every step.
Class: Genetic Information Processing > Folding, sorting and degradation

## Genes
eno (QWT69_11515): (GenBank) phosphopyruvate hydratase [K01689; EC 4.2.1.11]
pnp (QWT69_08905): (GenBank) polyribonucleotide nucleotidyltransferase [K00962; EC 2.7.7.8]
rnr (QWT69_11500): (GenBank) ribonuclease R [K12573; EC 3.1.13.1]
QWT69_14710: DEAD/DEAH box helicase [K05592; EC 5.6.2.7]
recQ (QWT69_05910): (GenBank) DNA helicase RecQ [K03654; EC 5.6.2.4]
QWT69_08475: ATP-dependent DNA helicase RecQ [K03654; EC 5.6.2.4]
rho (QWT69_02350): (GenBank) transcription termination factor Rho [K03628]
rny (QWT69_08795): (GenBank) ribonuclease Y [K18682; EC 3.1.-.-]
QWT69_08870: ribonuclease J [K12574; EC 3.1.-.-]
QWT69_09860: ribonuclease J [K12574; EC 3.1.-.-]
pfkA (QWT69_05675): (GenBank) 6-phosphofructokinase [K00850; EC 2.7.1.11]
dnaK (QWT69_06790): (GenBank) molecular chaperone DnaK [K04043]
groL (QWT69_14510): (GenBank) chaperonin GroEL [K04077; EC 5.6.1.7]
hfq (QWT69_08735): (GenBank) RNA chaperone Hfq [K03666]
